MapMan bin: Protein biosynthesis > ribosome biogenesis > rRNA biosynthesis > post-transcriptional rRNA modification > pseudouridylation > H/ACA small nucleolar ribonucleoprotein (snoRNP) rRNA pseudouridylation complex
Species: Saccharum spontaneum
Database: MapMan bin assignment (PLAZA 5.0)
Identifier: 17.1.1.2.2.1
Parent bin: Protein biosynthesis > ribosome biogenesis > rRNA biosynthesis > post-transcriptional rRNA modification > pseudouridylation
Child terms with annotated genes: Protein biosynthesis > ribosome biogenesis > rRNA biosynthesis > post-transcriptional rRNA modification > pseudouridylation > H/ACA small nucleolar ribonucleoprotein (snoRNP) rRNA pseudouridylation complex > pseudouridine synthase component Nap57/CBF5 (6); Protein biosynthesis > ribosome biogenesis > rRNA biosynthesis > post-transcriptional rRNA modification > pseudouridylation > H/ACA small nucleolar ribonucleoprotein (snoRNP) rRNA pseudouridylation complex > core component Gar1 (4); Protein biosynthesis > ribosome biogenesis > rRNA biosynthesis > post-transcriptional rRNA modification > pseudouridylation > H/ACA small nucleolar ribonucleoprotein (snoRNP) rRNA pseudouridylation complex > core component Nop10 (5); Protein biosynthesis > ribosome biogenesis > rRNA biosynthesis > post-transcriptional rRNA modification > pseudouridylation > H/ACA small nucleolar ribonucleoprotein (snoRNP) rRNA pseudouridylation complex > non-core component Nhp2/Naf1 (4)

Protein biosynthesis > ribosome biogenesis > rRNA biosynthesis > post-transcriptional rRNA modification > pseudouridylation > H/ACA small nucleolar ribonucleoprotein (snoRNP) rRNA pseudouridylation complex > pseudouridine synthase component Nap57/CBF5 (6):
- Sspon.02G0002550-1A
- Sspon.03G0017410-1A
- Sspon.03G0017410-2B
- Sspon.02G0002550-2C
- Sspon.02G0002550-1P
- Sspon.02G0002550-2P

Protein biosynthesis > ribosome biogenesis > rRNA biosynthesis > post-transcriptional rRNA modification > pseudouridylation > H/ACA small nucleolar ribonucleoprotein (snoRNP) rRNA pseudouridylation complex > core component Gar1 (4):
Sspon.06G0015890-3C Sspon.06G0015890-2B Sspon.06G0015890-4D Sspon.06G0015890-1A

Protein biosynthesis > ribosome biogenesis > rRNA biosynthesis > post-transcriptional rRNA modification > pseudouridylation > H/ACA small nucleolar ribonucleoprotein (snoRNP) rRNA pseudouridylation complex > core component Nop10 (5):
Sspon.04G0008300-2B Sspon.04G0032280-1C Sspon.04G0032280-2D Sspon.05G0003410-1A Sspon.05G0003410-2D

Protein biosynthesis > ribosome biogenesis > rRNA biosynthesis > post-transcriptional rRNA modification > pseudouridylation > H/ACA small nucleolar ribonucleoprotein (snoRNP) rRNA pseudouridylation complex > non-core component Nhp2/Naf1 (4):
Sspon.07G0004640-3C Sspon.05G0039090-1D Sspon.07G0004640-1A Sspon.07G0004640-2B
